Exchange reactions in Kluyveromyces marxianus
Subsystem of kma (Kluyveromyces_marxianus-GEM), a genome-scale metabolic model of Kluyveromyces marxianus. It holds 102 reactions.

Boundary reactions, extracellular, both ways: H2O; H+.
Boundary reactions, extracellular, enters the system: oxygen; phosphate; NH3; sulphate; myo-inositol; pyridoxal; nicotinate; alpha-D-glucose; thiamine; 4-aminobenzoate; (R)-pantothenate; iron.
Boundary reactions, extracellular, leaves the system: carbon dioxide; pyruvate; 2-oxoglutarate; acetate; succinate; glycerol; fumarate; citrate; (S)-lactate; (R)-lactate; glycolaldehyde; bicarbonate; xylitol; ethanol.
Boundary reactions, extracellular, closed by default: L-glutamate; D-glucose; L-glycine; L-alanine; L-lysine; L-aspartate; L-arginine; L-glutamine; L-serine; ascorbate; L-methionine; L-ornithine; L-tryptophan; L-phenylalanine; L-tyrosine; sucrose; D-fructose; L-cysteine; beta-alanine; uracil; D-ribose; L-leucine; D-galactose; D-alanine; L-histidine; L-proline; L-asparagine; D-mannose; D-xylose; L-valine; L-threonine; ethanolamine; D-arabinose; beta-D-glucose; lactose; nitrate; butanoic acid; palmitate; riboflavin; D-gluconic acid; L-homoserine; DL-glutamate; isocitrate; pyridoxine; L-citrulline; D-glucosamine; histamine; L-isoleucine; raffinose; folate; D-ornithine; nitric oxide; oleate; D-proline; D-arginine; D-glucitol; trehalose; stearate; linoleate; ergosterol; lanosterol; beta-D-fructose; laurate; (S)-1-pyrroline-5-carboxylate; 5-amino-4-imidazolecarboxyamide; fecosterol; melibiose; zymosterol; vitamin D2; vitamin D3; L-selenocysteine; decanoate; myristate; palmitoleate.